Taurine and hypotaurine metabolism - Akkermansia glycaniphila
KEGG pathway agl00430
Organism: Akkermansia glycaniphila (Prokaryotes > Bacteria > Verrucomicrobiota > Akkermansia)
Derived from the reference map by orthology, which does not show that the pathway is active here.
Class: Metabolism > Metabolism of other amino acids

Reactions
  Acetyl-CoA <=> Acetyl phosphate. Acetyl-CoA + Orthophosphate <=> CoA + Acetyl phosphate (R00230, EC 2.3.1.8). Catalysed by phosphate acetyltransferase: PYTT_1198.
  L-Cysteate => Taurine. L-Cysteate <=> Taurine + CO2 (R01682, EC 4.1.1.15). Catalysed by glutamate decarboxylase: PYTT_2046.
  3-Sulfino-L-alanine => Hypotaurine. 3-Sulfino-L-alanine <=> Hypotaurine + CO2 (R02466, EC 4.1.1.15). Catalysed by glutamate decarboxylase: PYTT_2046.
